Arginine biosynthesis in Crinalium epipsammum PCC 9333

Genome GCF_000317495.1 (Cyanobacteriota); 11 of 12 orthologous groups present.

- ArgA, N-acetylglutamate synthase (COG1246; EC 2.3.1.1): CRI9333_RS04040 (WP_015201884.1, 141 aa), CRI9333_RS11900 (WP_015203420.1, 156 aa)
  L-glutamate + acetyl-CoA = N-acetyl-L-glutamate + CoA + H(+)
- ArgJ, Glutamate N-acetyltransferase (ornithine transacetylase) (COG1364; EC 2.3.1.1;EC 2.3.1.35): CRI9333_RS16250 (WP_015204260.1, 413 aa)
  L-glutamate + acetyl-CoA = N-acetyl-L-glutamate + CoA + H(+); N(2)-acetyl-L-ornithine + L-glutamate = N-acetyl-L-glutamate + L-ornithine
- ArgB, N-acetylglutamate kinase (COG0548; EC 2.7.2.8): CRI9333_RS13870 (WP_015203790.1, 297 aa)
  N-acetyl-L-glutamate + ATP = N-acetyl-L-glutamyl 5-phosphate + ADP
- ArgC, N-acetyl-gamma-glutamylphosphate reductase (COG0002; EC 1.2.1.38): CRI9333_RS10000 (WP_015203049.1, 352 aa)
  N-acetyl-L-glutamate 5-semialdehyde + phosphate + NADP(+) = N-acetyl-L-glutamyl 5-phosphate + NADPH + H(+)
- ArgD, Acetylornithine aminotransferase (COG0160; EC 2.6.1.11): CRI9333_RS06155 (WP_015202302.1, 434 aa)
  N(2)-acetyl-L-ornithine + 2-oxoglutarate = N-acetyl-L-glutamate 5-semialdehyde + L-glutamate
- ArgD, Acetylornithine aminotransferase (COG4992; EC 2.6.1.11;EC 2.6.1.17): CRI9333_RS10755 (WP_015203194.1, 427 aa)
  N(2)-acetyl-L-ornithine + 2-oxoglutarate = N-acetyl-L-glutamate 5-semialdehyde + L-glutamate; N-succinyl-(2S,6S)-2,6-diaminopimelate + 2-oxoglutarate = (S)-2-succinylamino-6-oxoheptanedioate + L-glutamate
- CarA, Carbamoylphosphate synthase small subunit (COG0505; EC 6.3.5.5): CRI9333_RS15320 (WP_015204079.1, 383 aa)
  hydrogencarbonate + L-glutamine + 2 ATP + H2O = carbamoyl phosphate + L-glutamate + 2 ADP + phosphate + 2 H(+)
- CarB, Carbamoylphosphate synthase large subunit (COG0458; EC 6.3.5.5): CRI9333_RS22320 (WP_015205425.1, 1091 aa)
  hydrogencarbonate + L-glutamine + 2 ATP + H2O = carbamoyl phosphate + L-glutamate + 2 ADP + phosphate + 2 H(+)
- ArgF, Ornithine carbamoyltransferase (COG0078; EC 2.1.3.3): CRI9333_RS04265 (WP_015201929.1, 307 aa)
  carbamoyl phosphate + L-ornithine = L-citrulline + phosphate + H(+)
- ArgG, Argininosuccinate synthase (COG0137; EC 6.3.4.5): CRI9333_RS22010 (WP_015205362.1, 400 aa)
  L-citrulline + L-aspartate + ATP = 2-(N(omega)-L-arginino)succinate + AMP + diphosphate + H(+)
- ArgH, Argininosuccinate lyase (COG0165; EC 4.3.2.1): CRI9333_RS09670 (WP_015202980.1, 461 aa)
  2-(N(omega)-L-arginino)succinate = fumarate + L-arginine
Not found in this genome: ArgE (COG0624)
